DNA damage response > DNA damage sensing and signalling > DNA damage checkpoint activation > ATR-ATRIP DNA damage sensor complex > kinase co-activator component ATRIP
Setaria italica, MapMan bin assignment (PLAZA 5.0)

Identifier: 14.1.3.1.2
Parent bin: DNA damage response > DNA damage sensing and signalling > DNA damage checkpoint activation > ATR-ATRIP DNA damage sensor complex

Genes assigned to this bin (1):
- Seita.1G100800
